# Coenzyme metabolism > FMN/FAD biosynthesis > ribitol kinase

Organism: Magnolia biondii
Source: MapMan bin assignment (PLAZA 5.0)

Genes assigned to this bin (1):
- MBI16_g41815_MAGBIO

Identifier: 7.10.1
Parent bin: Coenzyme metabolism > FMN/FAD biosynthesis
